LPS O-antigen biosynthesis in Microbulbifer thermotolerans

Class: Bacterial outer membrane biogenesis. Proteins placed by automatic annotation (unreviewed entries).

Member: dTDP-4-dehydrorhamnose reductase (EC 1.1.1.133). Genes: A3224_02630 (A0A143HJD8)
  dTDP-beta-L-rhamnose + NADP(+) = dTDP-4-dehydro-beta-L-rhamnose + NADPH + H(+) [RHEA:21796]
